FMN biosynthesis in Certhia brachydactyla

Class: Cofactor biosynthesis. Proteins placed by automatic annotation (unreviewed entries).

Sub-pathway: FMN from riboflavin (ATP route)
Step 1 of 1: riboflavin kinase (EC 2.7.1.26). Genes: Rfk (CERBRA_R10409, A0A7L1WFI2)
  riboflavin + ATP = FMN + ADP + H(+) [RHEA:14357]
